Glycerolipid metabolism in Thermobifida fusca YX
Subsystem of EMBL GEMs Thermobifida fusca YX, a genome-scale metabolic model of Thermobifida fusca YX. It holds 3 reactions and 3 genes.
The model file names no subsystems; reactions are grouped by the subsystem or pathway that their identifiers have in BiGG, VMH, KEGG or MetaCyc, so a group may be only a fragment of its pathway.

reaction | equation | compartment | EC | gene rule | PMID
ALCD19y: Alcohol dehydrogenase  glycerol  NADP | D-Glyceraldehyde + H+ + NADPH => Glycerol + NADP+ | cytosol | 1.1.1.72 | TFU_RS08245 [WP_011292100_1] or TFU_RS09055 [WP_011292263_1] | -
DHAK: Dihydroxyacetone kinase | ATP + Dihydroxyacetone => ADP + Dihydroxyacetone phosphate + H+ | cytosol | 2.7.1.29 | - | -
GLYALDDr: D-Glyceraldehyde dehydrogenase | D-Glyceraldehyde + H2O + NAD+ => (R)-Glycerate + 2 H+ + NADH | cytosol | 1.2.1.3 | WP_011291902.1 | -

Genes: TFU_RS08245, TFU_RS09055, WP_011291902.1